Organism: Methylomicrobium album BG8. Proteins placed by automatic annotation (unreviewed entries).

Sub-pathway: FMN from riboflavin (ATP route)
Step 1 of 1: riboflavin kinase (EC 2.7.1.26); FAD synthase (EC 2.7.7.2). Genes: Metal_0873 (H8GFU6)
  riboflavin + ATP = FMN + ADP + H(+) [RHEA:14357]
  FMN + ATP + H(+) = FAD + diphosphate [RHEA:17237]

Pathway: FMN biosynthesis (cofactor biosynthesis) in Methylomicrobium album BG8.
